Glutathione biosynthesis in Sphingomonas paeninsulae

Class: Sulfur metabolism. Proteins placed by automatic annotation (unreviewed entries).

Sub-pathway: glutathione from L-cysteine and L-glutamate
Step 2 of 2: glutathione synthase (EC 6.3.2.3). Genes: gshB (D3Y57_16145, A0A494TD84)
  gamma-L-glutamyl-L-cysteine + glycine + ATP = glutathione + ADP + phosphate + H(+) [RHEA:13557]
